LOC101506826 targets
Cicer arietinum, PlantRegMap

Product: transcription factor MYB60
Method: promoter scan with the factor's binding motif, no further support

Genes with the motif in their promoter (1524):
atpI, LOC101488219, LOC101488223, LOC101488285, LOC101488295, LOC101488345, LOC101488358, LOC101488378, LOC101488383, LOC101488395, LOC101488441, LOC101488474, LOC101488566, LOC101488594, LOC101488628, LOC101488654, LOC101488656, LOC101488662, LOC101488675, LOC101488678, LOC101488691, LOC101488704, LOC101488769, LOC101488776, LOC101488784,
LOC101488793, LOC101488813, LOC101488819, LOC101488848, LOC101488854, LOC101488859, LOC101488863, LOC101488864, LOC101488865, LOC101488869, LOC101488896, LOC101488927, LOC101488933, LOC101488959, LOC101489023, LOC101489043, LOC101489047, LOC101489057, LOC101489064, LOC101489115, LOC101489156, LOC101489192, LOC101489194, LOC101489221, LOC101489260,
LOC101489280, LOC101489309, LOC101489334, LOC101489339, LOC101489366, LOC101489376, LOC101489428, LOC101489482, LOC101489491, LOC101489505, LOC101489562, LOC101489573, LOC101489629, LOC101489630, LOC101489636, LOC101489641, LOC101489657, LOC101489658, LOC101489661, LOC101489672, LOC101489702, LOC101489721, LOC101489781, LOC101489799, LOC101489832,
LOC101489861, LOC101489879, LOC101489891, LOC101489916, LOC101489949, LOC101489956, LOC101489969, LOC101489971, LOC101490012, LOC101490016, LOC101490037, LOC101490069, LOC101490077, LOC101490139, LOC101490179, LOC101490191, LOC101490201, LOC101490232, LOC101490234, LOC101490261, LOC101490291, LOC101490324, LOC101490330, LOC101490373, LOC101490393,
LOC101490408, LOC101490426, LOC101490473, LOC101490483, LOC101490488, LOC101490512, LOC101490523, LOC101490530, LOC101490538, LOC101490544, LOC101490563, LOC101490567, LOC101490691, LOC101490722, LOC101490739, LOC101490831, LOC101490833, LOC101490869, LOC101490872, LOC101490873, LOC101490926, LOC101490950, LOC101490954, LOC101490959, LOC101490964,
LOC101490966, LOC101490987, LOC101491020, LOC101491041, LOC101491073, LOC101491081, LOC101491105, LOC101491114, LOC101491162, LOC101491190, LOC101491215, LOC101491279, LOC101491306, LOC101491324, LOC101491330, LOC101491334, LOC101491339, LOC101491343, LOC101491363, LOC101491371, LOC101491396, LOC101491429, LOC101491439, LOC101491440, LOC101491495,
LOC101491521, LOC101491533, LOC101491545, LOC101491564, LOC101491570, LOC101491588, LOC101491598, LOC101491606, LOC101491624, LOC101491629, LOC101491637, LOC101491692, LOC101491725, LOC101491772, LOC101491796, LOC101491798, LOC101491830, LOC101491862, LOC101491869, LOC101491870, LOC101491881, LOC101491901, LOC101491902, LOC101491911, LOC101491923,
LOC101491947, LOC101491994, LOC101492004, LOC101492036, LOC101492043, LOC101492056, LOC101492084, LOC101492150, LOC101492152, LOC101492171, LOC101492195, LOC101492212, LOC101492249, LOC101492273, LOC101492275, LOC101492301, LOC101492311, LOC101492352, LOC101492399, LOC101492400, LOC101492414, LOC101492430, LOC101492439, LOC101492469, LOC101492511,
LOC101492519, LOC101492520, LOC101492549, LOC101492642, LOC101492722, LOC101492739, LOC101492754, LOC101492758, LOC101492761, LOC101492771, LOC101492777, LOC101492778, LOC101492789, LOC101492797, LOC101492801, LOC101492820, LOC101492903, LOC101492926, LOC101492948, LOC101493003, LOC101493008, LOC101493015, LOC101493040, LOC101493066, LOC101493077,
LOC101493082, LOC101493115, LOC101493116, LOC101493140, LOC101493153, LOC101493158, LOC101493174, LOC101493181, LOC101493206, LOC101493224, LOC101493259, LOC101493264, LOC101493299, LOC101493321, LOC101493385, LOC101493405, LOC101493435, LOC101493436, LOC101493462, LOC101493499, LOC101493517, LOC101493519, LOC101493531, LOC101493539, LOC101493571,
LOC101493579, LOC101493590, LOC101493606, LOC101493609, LOC101493612, LOC101493643, LOC101493697, LOC101493705, LOC101493707, LOC101493733, LOC101493750, LOC101493793, LOC101493840, LOC101493844, LOC101493851, LOC101493862, LOC101493891, LOC101493896, LOC101493902, LOC101493911, LOC101493924, LOC101493929, LOC101493999, LOC101494003, LOC101494015,
LOC101494016, LOC101494017, LOC101494040, LOC101494065, LOC101494106, LOC101494127, LOC101494131, LOC101494143, LOC101494159, LOC101494167, LOC101494204, LOC101494207, LOC101494250, LOC101494260, LOC101494284, LOC101494289, LOC101494341, LOC101494362, LOC101494385, LOC101494467, LOC101494478, LOC101494479, LOC101494488, LOC101494505, LOC101494561,
LOC101494601, LOC101494606, LOC101494659, LOC101494673, LOC101494729, LOC101494749, LOC101494753, LOC101494842, LOC101494853, LOC101494870, LOC101494891, LOC101494894, LOC101494905, LOC101494961, LOC101494968, LOC101494985, LOC101495000, LOC101495004, LOC101495137, LOC101495149, LOC101495165, LOC101495196, LOC101495208, LOC101495222, LOC101495225,
LOC101495248, LOC101495251, LOC101495269, LOC101495271, LOC101495344, LOC101495347, LOC101495429, LOC101495451, LOC101495482, LOC101495496, LOC101495525, LOC101495531, LOC101495536, LOC101495542, LOC101495546, LOC101495552, LOC101495557, LOC101495575, LOC101495577, LOC101495590, LOC101495613, LOC101495614, LOC101495615, LOC101495626, LOC101495628,
LOC101495631, LOC101495641, LOC101495700, LOC101495710, LOC101495724, LOC101495727, LOC101495730, LOC101495755, LOC101495769, LOC101495792, LOC101495812, LOC101495831, LOC101495850, LOC101495869, LOC101495871, LOC101495913, LOC101495960, LOC101495979, LOC101496010, LOC101496021, LOC101496025, LOC101496048, LOC101496062, LOC101496064, LOC101496080,
LOC101496116, LOC101496139, LOC101496167, LOC101496316, LOC101496327, LOC101496329, LOC101496366, LOC101496422, LOC101496459, LOC101496513, LOC101496516, LOC101496537, LOC101496542, LOC101496550, LOC101496601, LOC101496606, LOC101496623, LOC101496625, LOC101496637, LOC101496657, LOC101496677, LOC101496691, LOC101496765, LOC101496778, LOC101496781,
LOC101496783, LOC101496802, LOC101496820, LOC101496821, LOC101496842, LOC101496861, LOC101496869, LOC101496887, LOC101496921, LOC101496942, LOC101496951, LOC101496955, LOC101496982, LOC101496985, LOC101496987, LOC101497034, LOC101497038, LOC101497063, LOC101497097, LOC101497130, LOC101497155, LOC101497169, LOC101497250, LOC101497259, LOC101497265,
LOC101497299, LOC101497320, LOC101497337, LOC101497355, LOC101497397, LOC101497405, LOC101497406, LOC101497418, LOC101497420, LOC101497422, LOC101497430, LOC101497445, LOC101497463, LOC101497481, LOC101497570, LOC101497578, LOC101497580, LOC101497624, LOC101497631, LOC101497632, LOC101497643, LOC101497648, LOC101497655, LOC101497686, LOC101497734,
LOC101497747, LOC101497767, LOC101497779, LOC101497802, LOC101497809, LOC101497824, LOC101497829, LOC101497835, LOC101497861, LOC101497882, LOC101497892, LOC101497895, LOC101497905, LOC101497933, LOC101497986, LOC101497999, LOC101498015, LOC101498053, LOC101498124, LOC101498128, LOC101498137, LOC101498148, LOC101498223, LOC101498281, LOC101498287,
LOC101498329, LOC101498337, LOC101498379, LOC101498396, LOC101498423, LOC101498440, LOC101498457, LOC101498464, LOC101498472, LOC101498485, LOC101498498, LOC101498503, LOC101498507, LOC101498510, LOC101498512, LOC101498536, LOC101498553, LOC101498556, LOC101498558, LOC101498569, LOC101498590, LOC101498613, LOC101498615, LOC101498627, LOC101498632,
LOC101498639, LOC101498670, LOC101498744, LOC101498756, LOC101498793, LOC101498856, LOC101498891, LOC101498892, LOC101498897, LOC101498920, LOC101498944, LOC101498972, LOC101498978, LOC101498981, LOC101499033, LOC101499046, LOC101499050, LOC101499059, LOC101499094, LOC101499152, LOC101499167, LOC101499182, LOC101499184, LOC101499195, LOC101499199,
LOC101499302, LOC101499315, LOC101499319, LOC101499320, LOC101499330, LOC101499348, LOC101499374, LOC101499464, LOC101499489, LOC101499611, LOC101499615, LOC101499621, LOC101499627, LOC101499628, LOC101499641, LOC101499648, LOC101499652, LOC101499671, LOC101499690, LOC101499694, LOC101499698, LOC101499708, LOC101499745, LOC101499765, LOC101499772,
LOC101499787, LOC101499798, LOC101499806, LOC101499821, LOC101499896, LOC101499900, LOC101499904, LOC101499918, LOC101499966, LOC101499997, LOC101500008, LOC101500049, LOC101500055, LOC101500080, LOC101500081, LOC101500082, LOC101500167, LOC101500200, LOC101500234, LOC101500245, LOC101500378, LOC101500385, LOC101500388, LOC101500394, LOC101500496,
LOC101500519, LOC101500575, LOC101500588, LOC101500590, LOC101500594, LOC101500609, LOC101500621, LOC101500625, LOC101500673, LOC101500689, LOC101500697, LOC101500698, LOC101500741, LOC101500782, LOC101500789, LOC101500832, LOC101500851, LOC101500877, LOC101500885, LOC101500934, LOC101500968, LOC101500980, LOC101500986, LOC101500988, LOC101500991,
LOC101500993, LOC101501008, LOC101501047, LOC101501066, LOC101501113, LOC101501119, LOC101501137, LOC101501143, LOC101501151, LOC101501159, LOC101501165, LOC101501181, LOC101501188, LOC101501231, LOC101501237, LOC101501267, LOC101501280, LOC101501316, LOC101501363, LOC101501366, LOC101501381, LOC101501402, LOC101501410, LOC101501423, LOC101501427,
LOC101501430, LOC101501465, LOC101501468, LOC101501475, LOC101501480, LOC101501483, LOC101501497, LOC101501533, LOC101501535, LOC101501537, LOC101501543, LOC101501573, LOC101501589, LOC101501603, LOC101501666, LOC101501668, LOC101501691, LOC101501724, LOC101501747, LOC101501749, LOC101501807, LOC101501808, LOC101501815, LOC101501817, LOC101501830,
LOC101501834, LOC101501849, LOC101501868, LOC101501869, LOC101501870, LOC101501918, LOC101501925, LOC101501928, LOC101501929, LOC101501941, LOC101501981, LOC101501995, LOC101502005, LOC101502024, LOC101502048, LOC101502070, LOC101502072, LOC101502107, LOC101502145, LOC101502165, LOC101502194, LOC101502261, LOC101502276, LOC101502279, LOC101502289,
LOC101502370, LOC101502377, LOC101502411, LOC101502422, LOC101502438, LOC101502457, LOC101502461, LOC101502484, LOC101502497, LOC101502501, LOC101502504, LOC101502509, LOC101502516, LOC101502524, LOC101502545, LOC101502559, LOC101502567, LOC101502573, LOC101502576, LOC101502578, LOC101502581, LOC101502594, LOC101502598, LOC101502620, LOC101502627,
LOC101502673, LOC101502765, LOC101502767, LOC101502778, LOC101502813, LOC101502824, LOC101502826, LOC101502853, LOC101502871, LOC101502881, LOC101502898, LOC101502912, LOC101502961, LOC101502967, LOC101503016, LOC101503025, LOC101503038, LOC101503057, LOC101503135, LOC101503155, LOC101503228, LOC101503235, LOC101503240, LOC101503290, LOC101503310,
LOC101503314, LOC101503338, LOC101503340, LOC101503349, LOC101503350, LOC101503386, LOC101503416, LOC101503423, LOC101503458, LOC101503493, LOC101503494, LOC101503501, LOC101503569, LOC101503626, LOC101503645, LOC101503720, LOC101503739, LOC101503764, LOC101503796, LOC101503803, LOC101503806, LOC101503818, LOC101503837, LOC101503865, LOC101503875,
LOC101503907, LOC101503928, LOC101503944, LOC101503947, LOC101503987, LOC101503998, LOC101504037, LOC101504045, LOC101504047, LOC101504141, LOC101504144, LOC101504162, LOC101504191, LOC101504195, LOC101504196, LOC101504210, LOC101504225, LOC101504280, LOC101504303, LOC101504308, LOC101504363, LOC101504377, LOC101504384, LOC101504400, LOC101504451,
LOC101504470, LOC101504481, LOC101504511, LOC101504539, LOC101504540, LOC101504551, LOC101504569, LOC101504600, LOC101504606, LOC101504619, LOC101504640, LOC101504645, LOC101504701, LOC101504728, LOC101504733, LOC101504755, LOC101504758, LOC101504792, LOC101504801, LOC101504821, LOC101504855, LOC101504874, LOC101504875, LOC101504900, LOC101504924,
LOC101504927, LOC101504953, LOC101504970, LOC101504993, LOC101504994, LOC101505020, LOC101505038, LOC101505044, LOC101505053, LOC101505054, LOC101505060, LOC101505079, LOC101505104, LOC101505154, LOC101505155, LOC101505156, LOC101505181, LOC101505281, LOC101505289, LOC101505304, LOC101505350, LOC101505356, LOC101505360, LOC101505367, LOC101505382,
LOC101505384, LOC101505406, LOC101505441, LOC101505447, LOC101505454, LOC101505471, LOC101505512, LOC101505520, LOC101505534, LOC101505546, LOC101505551, LOC101505562, LOC101505565, LOC101505599, LOC101505615, LOC101505629, LOC101505648, LOC101505670, LOC101505679, LOC101505683, LOC101505686, LOC101505711, LOC101505718, LOC101505719, LOC101505739,
LOC101505767, LOC101505776, LOC101505783, LOC101505787, LOC101505815, LOC101505828, LOC101505835, LOC101505847, LOC101505859, LOC101505865, LOC101505890, LOC101505940, LOC101505942, LOC101505984, LOC101505992, LOC101506012, LOC101506021, LOC101506091, LOC101506139, LOC101506150, LOC101506172, LOC101506176, LOC101506186, LOC101506228, LOC101506277,
LOC101506298, LOC101506303, LOC101506347, LOC101506362, LOC101506414, LOC101506424, LOC101506426, LOC101506429, LOC101506433, LOC101506439, LOC101506448, LOC101506477, LOC101506488, LOC101506496, LOC101506509, LOC101506551, LOC101506654, LOC101506663, LOC101506668, LOC101506730, LOC101506733, LOC101506735, LOC101506745, LOC101506758, LOC101506762,
LOC101506771, LOC101506803, LOC101506835, LOC101506865, LOC101506903, LOC101506921, LOC101506924, LOC101506933, LOC101506939, LOC101506956, LOC101506967, LOC101506995, LOC101507003, LOC101507013, LOC101507059, LOC101507060, LOC101507071, LOC101507072, LOC101507100, LOC101507115, LOC101507125, LOC101507133, LOC101507240, LOC101507246, LOC101507313,
LOC101507396, LOC101507425, LOC101507445, LOC101507471, LOC101507472, LOC101507499, LOC101507542, LOC101507589, LOC101507647, LOC101507650, LOC101507651, LOC101507666, LOC101507710, LOC101507723, LOC101507729, LOC101507735, LOC101507759, LOC101507803, LOC101507816, LOC101507836, LOC101507847, LOC101507883, LOC101507895, LOC101507916, LOC101507927,
LOC101507937, LOC101507954, LOC101507955, LOC101508005, LOC101508057, LOC101508082, LOC101508089, LOC101508138, LOC101508149, LOC101508162, LOC101508171, LOC101508215, LOC101508225, LOC101508246, LOC101508268, LOC101508283, LOC101508307, LOC101508328, LOC101508349, LOC101508351, LOC101508373, LOC101508380, LOC101508414, LOC101508415, LOC101508447,
LOC101508451, LOC101508469, LOC101508484, LOC101508505, LOC101508507, LOC101508520, LOC101508533, LOC101508536, LOC101508581, LOC101508587, LOC101508661, LOC101508694, LOC101508699, LOC101508703, LOC101508718, LOC101508723, LOC101508741, LOC101508761, LOC101508795, LOC101508803, LOC101508813, LOC101508817, LOC101508855, LOC101508870, LOC101508908,
LOC101508921, LOC101508923, LOC101508947, LOC101508950, LOC101508954, LOC101508971, LOC101508976, LOC101509005, LOC101509045, LOC101509095, LOC101509113, LOC101509115, LOC101509117, LOC101509118, LOC101509128, LOC101509162, LOC101509199, LOC101509241, LOC101509298, LOC101509321, LOC101509327, LOC101509330, LOC101509332, LOC101509335, LOC101509341,
LOC101509350, LOC101509359, LOC101509389, LOC101509391, LOC101509402, LOC101509411, LOC101509460, LOC101509462, LOC101509481, LOC101509544, LOC101509565, LOC101509598, LOC101509609, LOC101509648, LOC101509662, LOC101509712, LOC101509744, LOC101509773, LOC101509783, LOC101509823, LOC101509834, LOC101509868, LOC101509880, LOC101509908, LOC101509921,
LOC101509950, LOC101509983, LOC101509990, LOC101510032, LOC101510038, LOC101510041, LOC101510049, LOC101510056, LOC101510059, LOC101510075, LOC101510077, LOC101510141, LOC101510185, LOC101510186, LOC101510201, LOC101510249, LOC101510264, LOC101510320, LOC101510389, LOC101510403, LOC101510437, LOC101510453, LOC101510496, LOC101510503, LOC101510515,
LOC101510520, LOC101510523, LOC101510525, LOC101510571, LOC101510612, LOC101510627, LOC101510642, LOC101510699, LOC101510739, LOC101510753, LOC101510762, LOC101510805, LOC101510817, LOC101510827, LOC101510852, LOC101510884, LOC101510892, LOC101510912, LOC101510919, LOC101510948, LOC101510957, LOC101510958, LOC101510963, LOC101510967, LOC101511001,
LOC101511053, LOC101511061, LOC101511082, LOC101511083, LOC101511084, LOC101511090, LOC101511144, LOC101511153, LOC101511207, LOC101511232, LOC101511239, LOC101511242, LOC101511299, LOC101511305, LOC101511306, LOC101511308, LOC101511311, LOC101511323, LOC101511352, LOC101511354, LOC101511365, LOC101511369, LOC101511377, LOC101511395, LOC101511403,
LOC101511411, LOC101511459, LOC101511463, LOC101511465, LOC101511477, LOC101511484, LOC101511581, LOC101511600, LOC101511622, LOC101511656, LOC101511670, LOC101511706, LOC101511737, LOC101511741, LOC101511784, LOC101511789, LOC101511819, LOC101511832, LOC101511835, LOC101511858, LOC101511887, LOC101511889, LOC101511902, LOC101511922, LOC101511955,
LOC101511957, LOC101511959, LOC101511966, LOC101511971, LOC101512043, LOC101512082, LOC101512097, LOC101512107, LOC101512146, LOC101512157, LOC101512193, LOC101512195, LOC101512209, LOC101512227, LOC101512228, LOC101512244, LOC101512246, LOC101512282, LOC101512314, LOC101512324, LOC101512334, LOC101512335, LOC101512345, LOC101512359, LOC101512381,
LOC101512382, LOC101512389, LOC101512407, LOC101512433, LOC101512442, LOC101512455, LOC101512459, LOC101512474, LOC101512479, LOC101512522, LOC101512527, LOC101512535, LOC101512539, LOC101512541, LOC101512627, LOC101512754, LOC101512764, LOC101512774, LOC101512829, LOC101512868, LOC101512884, LOC101512888, LOC101512893, LOC101512909, LOC101512967,
LOC101512987, LOC101513046, LOC101513054, LOC101513059, LOC101513062, LOC101513065, LOC101513068, LOC101513081, LOC101513086, LOC101513100, LOC101513106, LOC101513109, LOC101513115, LOC101513118, LOC101513169, LOC101513210, LOC101513215, LOC101513235, LOC101513238, LOC101513242, LOC101513252, LOC101513270, LOC101513281, LOC101513289, LOC101513306,
LOC101513309, LOC101513311, LOC101513312, LOC101513353, LOC101513361, LOC101513378, LOC101513424, LOC101513436, LOC101513450, LOC101513470, LOC101513477, LOC101513499, LOC101513509, LOC101513530, LOC101513569, LOC101513574, LOC101513577, LOC101513620, LOC101513633, LOC101513699, LOC101513722, LOC101513724, LOC101513726, LOC101513734, LOC101513743,
LOC101513744, LOC101513765, LOC101513789, LOC101513839, LOC101513841, LOC101513851, LOC101513855, LOC101513860, LOC101513887, LOC101513898, LOC101513915, LOC101513917, LOC101513930, LOC101513933, LOC101513956, LOC101513962, LOC101513988, LOC101514013, LOC101514066, LOC101514078, LOC101514079, LOC101514115, LOC101514125, LOC101514154, LOC101514163,
LOC101514175, LOC101514219, LOC101514226, LOC101514243, LOC101514249, LOC101514253, LOC101514255, LOC101514288, LOC101514355, LOC101514356, LOC101514363, LOC101514374, LOC101514381, LOC101514403, LOC101514421, LOC101514427, LOC101514442, LOC101514469, LOC101514494, LOC101514555, LOC101514562, LOC101514599, LOC101514612, LOC101514635, LOC101514639,
LOC101514646, LOC101514677, LOC101514680, LOC101514688, LOC101514724, LOC101514733, LOC101514799, LOC101514800, LOC101514850, LOC101514882, LOC101514886, LOC101514918, LOC101514934, LOC101514935, LOC101514941, LOC101515047, LOC101515057, LOC101515140, LOC101515174, LOC101515181, LOC101515193, LOC101515201, LOC101515205, LOC101515228, LOC101515254,
LOC101515312, LOC101515318, LOC101515322, LOC101515333, LOC101515364, LOC101515378, LOC101515392, LOC101515396, LOC101515399, LOC101515406, LOC101515454, LOC101515496, LOC101515508, LOC101515532, LOC101515534, LOC101515547, LOC101515574, LOC101515578, LOC101515587, LOC101515595, LOC101515604, LOC101515639, LOC101515660, LOC101515666, LOC101515716,
LOC101515767, LOC101515776, LOC105851048, LOC105851061, LOC105851090, LOC105851099, LOC105851123, LOC105851135, LOC105851139, LOC105851154, LOC105851168, LOC105851171, LOC105851183, LOC105851188, LOC105851209, LOC105851222, LOC105851241, LOC105851267, LOC105851274, LOC105851275, LOC105851285, LOC105851302, LOC105851303, LOC105851317, LOC105851327,
LOC105851341, LOC105851360, LOC105851378, LOC105851380, LOC105851399, LOC105851403, LOC105851407, LOC105851440, LOC105851470, LOC105851480, LOC105851541, LOC105851543, LOC105851557, LOC105851570, LOC105851574, LOC105851594, LOC105851606, LOC105851622, LOC105851624, LOC105851627, LOC105851632, LOC105851643, LOC105851650, LOC105851684, LOC105851692,
LOC105851707, LOC105851710, LOC105851711, LOC105851717, LOC105851725, LOC105851752, LOC105851758, LOC105851775, LOC105851781, LOC105851792, LOC105851811, LOC105851873, LOC105851887, LOC105851940, LOC105851962, LOC105851963, LOC105851971, LOC105851984, LOC105852002, LOC105852003, LOC105852050, LOC105852059, LOC105852073, LOC105852095, LOC105852097,
LOC105852099, LOC105852111, LOC105852142, LOC105852143, LOC105852144, LOC105852160, LOC105852219, LOC105852226, LOC105852276, LOC105852280, LOC105852284, LOC105852305, LOC105852317, LOC105852327, LOC105852330, LOC105852331, LOC105852345, LOC105852347, LOC105852358, LOC105852368, LOC105852382, LOC105852396, LOC105852429, LOC105852458, LOC105852466,
LOC105852473, LOC105852479, LOC105852483, LOC105852492, LOC105852517, LOC105852535, LOC105852538, LOC105852540, LOC105852564, LOC105852580, LOC105852584, LOC105852588, LOC105852590, LOC105852601, LOC105852616, LOC105852637, LOC105852643, LOC105852659, LOC105852703, LOC105852719, LOC105852728, LOC105852731, LOC105852737, LOC105852742, LOC105852745,
LOC105852787, LOC105852798, LOC105852805, LOC105852818, LOC105852827, LOC105852829, LOC105852866, LOC105852872, LOC105852889, LOC105852925, LOC105852933, LOC105852940, LOC105852952, LOC105852956, LOC105852979, LOC105852982, LOC105852990, LOC105853002, LOC105853008, LOC105853014, LOC105853017, LOC105853039, LOC105853042, LOC105853077, LOC105853079,
LOC105853096, LOC105853099, LOC105853113, LOC105853117, LOC105853118, LOC105853122, LOC105853127, LOC105853133, ndhJ, NHX1, rpoC2, TRNAD-GUC, TRNAE-UUC, TRNAH-GUG, TRNAK-UUU, TRNAL-AAG, TRNAQ-CUG, TRNAQ-UUG, trnE-UUC, trnY-GUA, UGT78K4, UGT85H6, UGT89B5, UGT92G3
